Organism: Drosophila melanogaster

Inferred computationally, by protein orthology, from the curated human pathway; names of forms and residue numbers follow that pathway's proteins.

Steps:

Step 1. Recruitment of RNA polymerase III to TFIIIB:TFIIIC:TFIIIA:Type 1 Promoter Complex
Reaction: TFIIIB:TFIIIC:TFIIIA:Type 1 Promoter Complex + RNA Polymerase III Holoenzyme → RNA polymerase III:TFIIIB:TFIIIC:TFIIIA:Type 1 Promoter Complex
Takes place in: nucleoplasm
Where:
  TFIIIB:TFIIIC:TFIIIA:Type 1 Promoter Complex = complex of TFIIIB-Type 1 and 2 Promoter Selective Complex, TFIIIC:TFIIIA:Type I Promoter Complex
  TFIIIB-Type 1 and 2 Promoter Selective Complex = complex of Brf, BDP1, TBP
  TFIIIC:TFIIIA:Type I Promoter Complex = complex of Ghost homologue of GTF3A, DNA with RNA Polymerase III Type 1 Closed Promoter, TFIIIC
  TFIIIC = complex of GTF3C1 (CG7099), GTF3C2 (CG42588), GTF3C6 (CG42516), Ghost homologue of GTF3C4, l(2)37Cd, GTF3C3 (CG8950)
  RNA Polymerase III Holoenzyme = complex of Ghost homologue of POLR3K, POLR2E, POLR3B, POLR1C, POLR2H, POLR3A, POLR2F, Ghost homologue of POLR1D, POLR2K, HsRPC8:HsRPC9, HsRPC6:HsRPC3:HsRPC7, POLR2L, HsRPC4:HsRPC5
  HsRPC8:HsRPC9 = complex of Polr3I, POLR3H
  HsRPC6:HsRPC3:HsRPC7 = complex of POLR3G, POLR3C, POLR3F
  HsRPC4:HsRPC5 = complex of POLR3D, POLR3E
  RNA polymerase III:TFIIIB:TFIIIC:TFIIIA:Type 1 Promoter Complex = complex of TFIIIB:TFIIIC:TFIIIA:Type 1 Promoter Complex, RNA Polymerase III Holoenzyme
PMID: 7568218, 1946469, 8423814, 2404611, 7995525, 8407894, 9312031, 9171375, 19896182

Participating genes (23): Bdp1, Brf, CG42516, CG42588, CG7099, CG8950, Polr1C, Polr2E, Polr2F, Polr2H, Polr2K, Polr2L, Polr3A, Polr3B, Polr3C, Polr3D, Polr3E, Polr3F, Polr3G, Polr3H, Polr3I, Tbp, l(2)37Cd

Pathway: RNA Polymerase III Transcription Initiation From Type 1 Promoter
Reactome R-DME-76061

Parent pathway: RNA Polymerase III Transcription Initiation

PMID: 6153931, 7226225, 3972795, 6356356, 3967290